Organism: Xanthomonas populi. Proteins placed by automatic annotation (unreviewed entries).

Member: thymidylate synthase (EC 2.1.1.45). Genes: thyA (XpopCFBP1817_07295, A0A2S7ESJ7)
  dUMP + (6R)-5,10-methylene-5,6,7,8-tetrahydrofolate = 7,8-dihydrofolate + dTMP [RHEA:12104]

Pathway: dTTP biosynthesis (pyrimidine metabolism) in Xanthomonas populi.
